S-adenosylmethioninamine biosynthesis in Cladophialophora yegresii CBS 114405

Class: Amine and polyamine biosynthesis. Proteins placed by automatic annotation (unreviewed entries).

Other members. Genes: A1O7_04720 (W9VXJ7)
